L-serine biosynthesis in Oxyruncus cristatus

Class: Amino-acid biosynthesis. Proteins placed by automatic annotation (unreviewed entries).

Sub-pathway: L-serine from 3-phospho-D-glycerate
Step 1 of 3: phosphoglycerate dehydrogenase (EC 1.1.1.95). Genes: Phgdh (OXYCRI_R13411, A0A7L0Z7D0)
  (2R)-3-phosphoglycerate + NAD(+) = 3-phosphooxypyruvate + NADH + H(+) [RHEA:12641]
Step 2 of 3: phosphoserine transaminase (EC 2.6.1.52). Genes: Psat1 (OXYCRI_R07326, A0A7L0ZQT6)
  O-phospho-L-serine + 2-oxoglutarate = 3-phosphooxypyruvate + L-glutamate [RHEA:14329]
Step 3 of 3: phosphoserine phosphatase (EC 3.1.3.3). Genes: Psph (OXYCRI_R07851, A0A7L0ZXS1)
  O-phospho-D-serine + H2O = D-serine + phosphate [RHEA:24873]
  O-phospho-L-serine + H2O = L-serine + phosphate [RHEA:21208]
